Organism: Prunus avium

Inferred computationally, by protein orthology, from the curated rice pathway; names of forms and residue numbers follow that pathway's proteins.

Steps, following the curated links (steps without a link are placed after those that make their inputs):

Reaction 1: Conversion of spermidine to spermine
Reaction: SPM + H2O2 + 3-aminopropionaldehyde -> O2 + SPN + H2O
Compartment: cytosol
Catalyst: PAO5 [plasma membrane], spermine oxidase activity (EC 1.5.3.16)
Where:
  SPM = spermidine(3+)
  3-aminopropionaldehyde = 3-aminopropanal
  SPN = spermine(4+)

Reaction 2: Conversion of spermine to spermidine
Reaction: SPN + O2 + H2O -> SPM + H2O2 + 3-aminopropionaldehyde
Compartment: cytosol
Catalyst: Pav_sc0003905.1_g050.1.mk [plasma membrane], spermine oxidase activity (EC 1.5.3.16)

Reaction 3: Conversion of spermidine to 1,3-diaminopropane
Reaction: H2O + hydrogen acceptor + SPM -> hydrogen donor + 4-aminobutanal + 1,3-diaminopropane
Compartment: cytosol
Catalyst: Pav_sc0003905.1_g050.1.mk [plasma membrane], obsolete spermidine oxidase (propane-1,3-diamine-forming) activity (EC 1.5.3.14)
Where:
  1,3-diaminopropane = trimethylenediamine
Followed by: step 4

Reaction 4: Conversion of 1,3-diaminopropane to 3-aminopropionaldehyde
Reaction: 1,3-diaminopropane + H2O + O2 -> 3-aminopropionaldehyde + NH3 + H2O2
Compartment: cytosol
Catalyst: Pav_sc0000493.1_g200.1.mk, primary methylamine oxidase activity (EC 1.4.3.21)
Followed by: step 5

Reaction 5: Conversion of 3-aminopropionaldehyde to beta-alanine
Reaction: 3-aminopropionaldehyde + NAD(P)+ + H2O -> b-Ala + NAD(P)H
Compartment: cytosol
Catalyst: Aldehyde dehydrogenase, aldehyde dehydrogenase (NAD+) activity (EC 1.2.1.3)
Where:
  NAD(P)+ = any of NAD+, NADP+
  b-Ala = beta-alanine zwitterion
  NAD(P)H = any of NADH, NADPH
  Aldehyde dehydrogenase = any of Pav_sc0000129.1_g1250.1.mk, Pav_sc0000044.1_g970.1.mk

Members (5): PAO5, Pav_sc0000044.1_g970.1.mk, Pav_sc0000129.1_g1250.1.mk, Pav_sc0000493.1_g200.1.mk, Pav_sc0003905.1_g050.1.mk

Pathway: Beta-alanine biosynthesis I
Plant Reactome R-PAV-1119567; GO: beta-alanine biosynthetic process (GO:0019483)

Parent pathway: Amino acid biosynthesis